1-deoxy-D-xylulose 5-phosphate biosynthesis in Denitrovibrio acetiphilus DSM 12809

Class: Metabolic intermediate biosynthesis. Proteins placed by automatic annotation (unreviewed entries).

Sub-pathway: 1-deoxy-D-xylulose 5-phosphate from D-glyceraldehyde 3-phosphate and pyruvate
Step 1 of 1: 1-deoxy-D-xylulose-5-phosphate synthase (EC 2.2.1.7). Genes: dxs (Dacet_1900, D4H101)
  D-glyceraldehyde 3-phosphate + pyruvate + H(+) = 1-deoxy-D-xylulose 5-phosphate + CO2 [RHEA:12605]
